Organism: Carbonactinospora thermoautotrophica. Proteins placed by automatic annotation (unreviewed entries).

Sub-pathway: chorismate from D-erythrose 4-phosphate and phosphoenolpyruvate
Step 1 of 7: 3-deoxy-7-phosphoheptulonate synthase (EC 2.5.1.54). Genes: LI90_2678 (A0A132NGW7)
  D-erythrose 4-phosphate + phosphoenolpyruvate + H2O = 7-phospho-2-dehydro-3-deoxy-D-arabino-heptonate + phosphate [RHEA:14717]
Step 2 of 7: 3-dehydroquinate synthase (EC 4.2.3.4). Genes: aroB (LI90_1728, A0A132MS42)
  7-phospho-2-dehydro-3-deoxy-D-arabino-heptonate = 3-dehydroquinate + phosphate [RHEA:21968]
Step 3 of 7: 3-dehydroquinate dehydratase (EC 4.2.1.10). Genes: aroQ (LI90_1729, A0A132N5D0)
  3-dehydroquinate = 3-dehydroshikimate + H2O [RHEA:21096]
Step 5 of 7: shikimate kinase (EC 2.7.1.71). Genes: aroK (LI90_1727, A0A132MSC6), aroK (LI90_2758, A0A132MVG4)
  shikimate + ATP = 3-phosphoshikimate + ADP + H(+) [RHEA:13121]
Step 6 of 7: 3-phosphoshikimate 1-carboxyvinyltransferase (EC 2.5.1.19). Genes: aroA (LI90_1008, A0A132MNK5)
  3-phosphoshikimate + phosphoenolpyruvate = 5-O-(1-carboxyvinyl)-3-phosphoshikimate + phosphate [RHEA:21256]
Step 7 of 7: chorismate synthase (EC 4.2.3.5). Genes: aroC (LI90_1726, A0A132MS80)
  5-O-(1-carboxyvinyl)-3-phosphoshikimate = chorismate + phosphate [RHEA:21020]

Pathway: chorismate biosynthesis (metabolic intermediate biosynthesis) in Carbonactinospora thermoautotrophica.
